Proteasome degradation
Rattus norvegicus pathway, WikiPathways WP183
This pathway was inferred from Homo sapiens pathway WP183.gpml (WP183_r137331) with a 84.0% conversion rate.
Classified as: ubiquitin/proteasome degradation pathway

Degradation by proteasomes is part of  the mechanism by which cells regulate the concentration of proteins and degrade misfolded proteins. Proteasomes are protein complexes which degrade unneeded or damaged proteins by proteolysis, a chemical reaction that breaks peptide bonds. Proteins are tagged for degradation by proteasomes by the addition of ubiquitin, by ubiquitin ligases.
Description adapted from Wikipedia.

Proteins on this pathway have targeted assays available via the CPTAC Assay Portal

How the pathway is wired (the order is not curated; it follows the arrows of the diagram):
1. (Ubc, Ubb) -> (HIST1H2AB, H2az1, H2ax)
2. (Ubc, Ubb) -> AMP ubiquitin / E1 complex (with (Ube2b, UBE2D3, UBE2D2, Ube2d1))
3. AMP ubiquitin / E1 complex -> Ubiquitin / E2 complex
4. Ubiquitin / E2 complex -> Ubiquitin / protein (also taking part, side not shown in the drawing: ATP; with E3 / protein, (Uba1, Uba7))
5. Ubiquitin / protein -> 26S proteasome (PA700) (ATP dependent) (Psmd12, PSMD9, Psmc5, Psmd7, Psmd11, Psmc3, AABR07040855.1 (Psmd10), Psmd3, Psmd13, Psmd6, Psmc1, Psmd5, Psmc6, Psmc4, Psmd4, Psmd1, Psmc2, Psmd2, PSMD8)
6. 26S proteasome (PA700) (ATP dependent) (Psmd12, PSMD9, Psmc5, Psmd7, Psmd11, Psmc3, AABR07040855.1 (Psmd10), Psmd3, Psmd13, Psmd6, Psmc1, Psmd5, Psmc6, Psmc4, Psmd4, Psmd1, Psmc2, Psmd2, PSMD8) -> Ubc (promoted by (Uchl3, Uchl1); dashed line)
7. Oxidatively damaged cytosolic proteins -> Beta subunits; 20S proteasome catalytic core (p45); Alpha subunits (Psma2, Psmb1, Psma5, Psmb4, Psmb2, Psma3, PSMA7, Psma1, Psmb6, Psma6, Psmb5, Psma4, Psmb7, AABR07053749.1 (Psmb3l2)) (dashed line)
8. Beta subunits; 20S proteasome catalytic core (p45); Alpha subunits (Psma2, Psmb1, Psma5, Psmb4, Psmb2, Psma3, PSMA7, Psma1, Psmb6, Psma6, Psmb5, Psma4, Psmb7, AABR07053749.1 (Psmb3l2)) <-> Psmb8
9. Beta subunits; 20S proteasome catalytic core (p45); Alpha subunits (Psma2, Psmb1, Psma5, Psmb4, Psmb2, Psma3, PSMA7, Psma1, Psmb6, Psma6, Psmb5, Psma4, Psmb7, AABR07053749.1 (Psmb3l2)) <-> Psmb9
10. Beta subunits; 20S proteasome catalytic core (p45); Alpha subunits (Psma2, Psmb1, Psma5, Psmb4, Psmb2, Psma3, PSMA7, Psma1, Psmb6, Psma6, Psmb5, Psma4, Psmb7, AABR07053749.1 (Psmb3l2)) <-> Psmb10 (Ctrl)
11. Beta subunits; 20S proteasome catalytic core (p45); Alpha subunits (Psma2, Psmb1, Psma5, Psmb4, Psmb2, Psma3, PSMA7, Psma1, Psmb6, Psma6, Psmb5, Psma4, Psmb7, AABR07053749.1 (Psmb3l2)) -> Degrades only peptides (dashed line)
12. Degrades only peptides -> Presentation by MHC class 1 (HLA-G, RT1-CE11, HLA-H, HLA-A, HLA-J, HLA-F, HLA-C, HLA-B) (dashed line)
13. Nedd4 -> E3 / protein (with Proteins to be degraded)
14. Ifng -> Activators of 20S complex (Psme1, AABR07062753.1, Psme2) (dashed line)
15. Ifng -> (Psmb10 (Ctrl), Psmb8, Psmb9) (dashed line)
16. Activators of 20S complex (Psme1, AABR07062753.1, Psme2) -> Beta subunits; 20S proteasome catalytic core (p45); Alpha subunits (Psma2, Psmb1, Psma5, Psmb4, Psmb2, Psma3, PSMA7, Psma1, Psmb6, Psma6, Psmb5, Psma4, Psmb7, AABR07053749.1 (Psmb3l2))
17. Psmc5 -> Unfolds and degrades intact proteins (dashed line)
18. Unfolds and degrades intact proteins -> Presentation by MHC class 1 (HLA-G, RT1-CE11, HLA-H, HLA-A, HLA-J, HLA-F, HLA-C, HLA-B) (dashed line)

Also drawn, without a connecting line: Lid subunits (Rpn1, Rpn2)

Members (56): Ctrl, Ubc, Uchl3, Psma2, Psme1, Psmb1, Psma5, RT1-CE11, Psmd12, Psmd9, Psmc5, Ube2b, Psmb8, Psmd7, Psmb4, UBE2D3, Psmd11, Uba1, Rpn1, Psmc3, H2az1, Psmb2, Psmb9, Ifng, Psma3, Uchl1, Psmd10, Psmd3, Psmd13, Ube2d2, Rpn2, H2ax, Psmd6, PSMA7, Psma1, Uba7, Psmb6, Psma6, Psmb5, AABR07062753.1, Psmc1, Psmd5, Ube2d1, Nedd4, Psmc6, Psmc4, Psmd4, Ubb, Psma4, Psme2, Psmb7, Psmd1, Psmc2, Psmb3l2, Psmd2, PSMD8

Compounds: ATP

Diagram labels: p45 ATPase subunit; Deubiquitinates proteins
References:
- Lasker K et al. (2012) Molecular architecture of the 26S proteasome holocomplex determined by an integrative approach. Proc Natl Acad Sci U S A. PMID 22307589
- Hershko A et al. (2000) Basic Medical Research Award. The ubiquitin system. Nat Med. PMID 11017125